androstenedione degradation II (anaerobic) in Hypericibacter adhaerens
Subsystem of Hypericibacter-adhaerens (paromita98/RECONSTRUCTION-OF-GENOME-SCALE-METABOLIC-MODEL), a genome-scale metabolic model of Hypericibacter adhaerens. It holds 38 reactions and 5 genes.

1. Succinyl-CoA:acetyl-CoA C-acyltransferase, EC 2.3.1.9, 2.3.1.16
   CoA + 3-Oxoadipyl-CoA -> Acetyl-CoA + Succinyl-CoA  (cytosol)
   Genes: NZ_CP042582_1_4502391_4503671 or NZ_CP042582_1_4973085_4971922

2. acetyl-CoA:propanoyl-CoA 2-C-acetyltransferase, EC 2.3.1.9, 2.3.1.16
   Acetyl-CoA + Propionyl-CoA <-> CoA + 2-Methylacetoacetyl-CoA  (cytosol)
   Genes: NZ_CP042582_1_4502391_4503671 or NZ_CP042582_1_4973085_4971922

3. butanoyl-CoA:acetyl-CoA C-butanoyltransferase, EC 2.3.1.9, 2.3.1.16
   Acetyl-CoA + Butyryl-CoA <-> CoA + 3-Oxohexanoyl-CoA  (cytosol)
   Genes: NZ_CP042582_1_4502391_4503671 or NZ_CP042582_1_4973085_4971922

4. (S)-Hydroxyhexanoyl-CoA:NAD+ oxidoreductase, EC 1.1.1.35
   NAD + (S)-Hydroxyhexanoyl-CoA <-> H+ + NADH + 3-Oxohexanoyl-CoA  (cytosol)
   Genes: NZ_CP042582_1_2038860_2039690 or NZ_CP042582_1_4930486_4931340

5. Octanoyl-CoA:acetyl-CoA C-acyltransferase, EC 2.3.1.9, 2.3.1.16
   Acetyl-CoA + Octanoyl-CoA <-> CoA + 3-Oxodecanoyl-CoA  (cytosol)
   Genes: NZ_CP042582_1_4502391_4503671 or NZ_CP042582_1_4973085_4971922

6. (S)-Hydroxydecanoyl-CoA:NAD+ oxidoreductase, EC 1.1.1.35
   NAD + (S)-Hydroxydecanoyl-CoA <-> H+ + NADH + 3-Oxodecanoyl-CoA  (cytosol)
   Genes: NZ_CP042582_1_2038860_2039690 or NZ_CP042582_1_4930486_4931340

7. myristoyl-CoA:acetylCoA C-myristoyltransferase, EC 2.3.1.9, 2.3.1.16
   Acetyl-CoA + Myristoyl-CoA <-> CoA + 3-Oxopalmitoyl-CoA  (cytosol)
   Genes: NZ_CP042582_1_4502391_4503671 or NZ_CP042582_1_4973085_4971922

8. (S)-3-Hydroxyhexadecanoyl-CoA:NAD+ oxidoreductase, EC 1.1.1.35
   NAD + (S)-3-Hydroxyhexadecanoyl-CoA <-> H+ + NADH + 3-Oxopalmitoyl-CoA  (cytosol)
   Genes: NZ_CP042582_1_2038860_2039690 or NZ_CP042582_1_4930486_4931340

9. Decanoyl-CoA:acetyl-CoA C-acyltransferase, EC 2.3.1.9, 2.3.1.16
   Acetyl-CoA + Decanoyl-CoA <-> CoA + 3-Oxododecanoyl-CoA  (cytosol)
   Genes: NZ_CP042582_1_4502391_4503671 or NZ_CP042582_1_4973085_4971922

10. (S)-3-Hydroxydodecanoyl-CoA:NAD+ oxidoreductase, EC 1.1.1.35
   NAD + (S)-3-Hydroxydodecanoyl-CoA <-> H+ + NADH + 3-Oxododecanoyl-CoA  (cytosol)
   Genes: NZ_CP042582_1_2038860_2039690 or NZ_CP042582_1_4930486_4931340

11. Hexanoyl-CoA:acetyl-CoA C-acyltransferase, EC 2.3.1.9, 2.3.1.16
   Acetyl-CoA + Hexanoyl-CoA <-> CoA + 3-Oxooctanoyl-CoA  (cytosol)
   Genes: NZ_CP042582_1_4502391_4503671 or NZ_CP042582_1_4973085_4971922

12. (S)-Hydroxyoctanoyl-CoA:NAD+ oxidoreductase, EC 1.1.1.35
   NAD + (S)-Hydroxyoctanoyl-CoA <-> H+ + NADH + 3-Oxooctanoyl-CoA  (cytosol)
   Genes: NZ_CP042582_1_2038860_2039690 or NZ_CP042582_1_4930486_4931340

13. rxn03796, EC 2.3.1.9, 2.3.1.16
   CoA + Benzoyl acetyl-CoA <-> H+ + Acetyl-CoA + Benzoyl-CoA  (cytosol)
   Genes: NZ_CP042582_1_4502391_4503671 or NZ_CP042582_1_4973085_4971922

14. Acyl-CoA:acetyl-CoA C-acyltransferase, EC 2.3.1.9, 2.3.1.16
   Acetyl-CoA + Acyl-CoA <-> CoA + 3-Oxoacyl-CoA  (cytosol)
   Genes: NZ_CP042582_1_4502391_4503671 or NZ_CP042582_1_4973085_4971922

15. (3S)-3-Hydroxyacyl-CoA:NAD+ oxidoreductase, EC 1.1.1.35
   NAD + (S)-3-Hydroxyacyl-CoA <-> H+ + NADH + 3-Oxoacyl-CoA  (cytosol)
   Genes: NZ_CP042582_1_2038860_2039690 or NZ_CP042582_1_4930486_4931340

16. Lauroyl-CoA:acetyl-CoA C-acyltransferase, EC 2.3.1.9, 2.3.1.16
   Acetyl-CoA + Lauroyl-CoA <-> CoA + 3-Oxotetradecanoyl-CoA  (cytosol)
   Genes: NZ_CP042582_1_4502391_4503671 or NZ_CP042582_1_4973085_4971922

17. (S)-3-Hydroxytetradecanoyl-CoA:NAD+ oxidoreductase, EC 1.1.1.35
   H+ + NADH + 3-Oxotetradecanoyl-CoA -> NAD + (S)-3-Hydroxytetradecanoyl-CoA  (cytosol)
   Genes: NZ_CP042582_1_2038860_2039690 or NZ_CP042582_1_4930486_4931340

18. rxn07681, EC 2.3.1.9, 2.3.1.16
   Acetyl-CoA + OPC6-CoA <-> CoA + 3-Oxo-OPC8-CoA  (cytosol)
   Genes: NZ_CP042582_1_4502391_4503671 or NZ_CP042582_1_4973085_4971922

19. rxn07680, EC 1.1.1.35
   NAD + 3-Hydroxy-OPC8-CoA <-> H+ + NADH + 3-Oxo-OPC8-CoA  (cytosol)
   Genes: NZ_CP042582_1_2038860_2039690 or NZ_CP042582_1_4930486_4931340

20. rxn07685, EC 2.3.1.9, 2.3.1.16
   Acetyl-CoA + OPC4-CoA <-> CoA + 3-Oxo-OPC6-CoA  (cytosol)
   Genes: NZ_CP042582_1_4502391_4503671 or NZ_CP042582_1_4973085_4971922

21. rxn07684, EC 1.1.1.35
   NAD + 3-Hydroxy-OPC6-CoA <-> H+ + NADH + 3-Oxo-OPC6-CoA  (cytosol)
   Genes: NZ_CP042582_1_2038860_2039690 or NZ_CP042582_1_4930486_4931340

22. rxn07689, EC 2.3.1.9, 2.3.1.16
   Acetyl-CoA + (+)-7-Isojasmonic acid CoA <-> CoA + 3-Oxo-OPC4-CoA  (cytosol)
   Genes: NZ_CP042582_1_4502391_4503671 or NZ_CP042582_1_4973085_4971922

23. rxn07688, EC 1.1.1.35
   NAD + 3-Hydroxy-OPC4-CoA <-> H+ + NADH + 3-Oxo-OPC4-CoA  (cytosol)
   Genes: NZ_CP042582_1_2038860_2039690 or NZ_CP042582_1_4930486_4931340

24. rxn07727, EC 2.3.1.9, 2.3.1.16
   Acetyl-CoA + (4Z,7Z,10Z,13Z,16Z,19Z)-Docosahexaenoyl-CoA <-> CoA + (6Z,9Z,12Z,15Z,18Z,21Z)-3-Oxotetracosahexa-6,9,12,15,18,21-enoyl-CoA  (cytosol)
   Genes: NZ_CP042582_1_4502391_4503671 or NZ_CP042582_1_4973085_4971922

25. rxn07743, EC 2.3.1.9, 2.3.1.16
   Acetyl-CoA + (4Z,7Z,10Z,13Z,16Z)-Docosapentaenoyl-CoA <-> CoA + (6Z,9Z,12Z,15Z,18Z)-3-Oxotetracosapenta-6,9,12,15,18-enoyl-CoA  (cytosol)
   Genes: NZ_CP042582_1_4502391_4503671 or NZ_CP042582_1_4973085_4971922

26. 7-methyl-3-oxo-6-octenoyl-CoA:acetyl-CoA C-acyltransferase, EC 2.3.1.9, 2.3.1.16
   CoA + 7-Methyl-3-oxo-6-octenoyl-CoA <-> Acetyl-CoA + 5-Methylhex-4-enoyl-CoA  (cytosol)
   Genes: NZ_CP042582_1_4502391_4503671 or NZ_CP042582_1_4973085_4971922

27. 3-methylcrotonyl-CoA:acetyl-CoA C-acyltransferase, EC 2.3.1.9, 2.3.1.16
   CoA + 5-Methyl-3-oxo-4-hexenoyl-CoA <-> H+ + Acetyl-CoA + Dimethylacryloyl-CoA  (cytosol)
   Genes: NZ_CP042582_1_4502391_4503671 or NZ_CP042582_1_4973085_4971922

28. (S)-3-Hydroxybutanoyl-CoA:NAD+ oxidoreductase, EC 1.1.1.35
   NAD + (S)-3-Hydroxybutyryl-CoA <-> H+ + NADH + Acetoacetyl-CoA  (cytosol)
   Genes: NZ_CP042582_1_2038860_2039690 or NZ_CP042582_1_4930486_4931340

29. 3alpha,7alpha,24-trihydroxy-5beta-cholestanoyl-CoA:NAD+ oxidoreductase, EC 1.1.1.35
   NAD + 3alpha,7alpha,24-Trihydroxy-5beta-cholestanoyl-CoA <-> H+ + NADH + 3alpha,7alpha-Dihydroxy-5beta-24-oxocholestanoyl-CoA  (cytosol)
   Genes: NZ_CP042582_1_2038860_2039690 or NZ_CP042582_1_4930486_4931340

30. acetyl-CoA C-acyltransferase, putative / 3-ketoacyl-CoA thiolase, putative, EC 2.3.1.9, 2.3.1.16
   CoA + 3alpha,7alpha-Dihydroxy-5beta-24-oxocholestanoyl-CoA -> Propionyl-CoA + Chenodeoxyglycocholoyl-CoA  (cytosol)
   Genes: NZ_CP042582_1_4502391_4503671 or NZ_CP042582_1_4973085_4971922

31. 3alpha,7alpha,12alpha,24-tetrahydroxy-5beta-cholestanoyl-CoA:NAD+ oxidoreductase, EC 1.1.1.35
   NAD + 3alpha,7alpha,12alpha,24-Tetrahydroxy-5beta-cholestanoyl-CoA <-> H+ + NADH + 3alpha,7alpha,12alpha-Trihydroxy-5beta-24-oxocholestanoyl-CoA  (cytosol)
   Genes: NZ_CP042582_1_2038860_2039690 or NZ_CP042582_1_4930486_4931340

32. 3alpha,7alpha,12alpha,24-tetrahydroxy-5beta-cholestanoyl-CoA:NAD+ oxidoreductase, EC 1.1.1.35
   NAD + (24R,25R)-3alpha,7alpha,12alpha,24-Tetrahydroxy-5beta-cholestan-26- oyl-CoA <-> H+ + NADH + 3alpha,7alpha,12alpha-Trihydroxy-5beta-24-oxocholestanoyl-CoA  (cytosol)
   Genes: NZ_CP042582_1_2038860_2039690 or NZ_CP042582_1_4930486_4931340

33. (3S)-3-Hydroxyacyl-CoA:NAD+ oxidoreductase, EC 1.1.1.35
   NAD + (Hydroxymethylphenyl)succinyl-CoA <-> H+ + NADH + Benzoylsuccinyl-CoA  (cytosol)
   Genes: NZ_CP042582_1_2038860_2039690 or NZ_CP042582_1_4930486_4931340

34. (S)-3-hydroxyacyl-CoA:NAD+ oxidoreductase, EC 1.1.1.35
   H+ + NADH + 3-Oxoadipyl-CoA -> NAD + (3S)-3-Hydroxyadipyl-CoA  (cytosol)
   Genes: NZ_CP042582_1_2038860_2039690 or NZ_CP042582_1_4930486_4931340

35. 3-hydroxy-5-methylhex-4-enoyl-CoA:NAD+ oxidoreductase, EC 1.1.1.35
   NAD + 3-Hydroxy-5-methylhex-4-enoyl-CoA <-> H+ + NADH + 5-Methyl-3-oxo-4-hexenoyl-CoA  (cytosol)
   Genes: NZ_CP042582_1_2038860_2039690 or NZ_CP042582_1_4930486_4931340

36. 3-hydroxyacyl-CoA dehydrogenase (3-oxooctadecanoyl-CoA), EC 1.1.1.35
   NAD + (S)-3-Hydroxyoctadecanoyl-CoA -> H+ + NADH + 3-Oxostearoyl-CoA  (cytosol)
   Genes: NZ_CP042582_1_2038860_2039690 or NZ_CP042582_1_4930486_4931340

37. 3-ketoacyl-CoA thiolase, EC 2.3.1.9, 2.3.1.16
   CoA + 3-Oxostearoyl-CoA -> H+ + Acetyl-CoA + Palmitoyl-CoA  (cytosol)
   Genes: NZ_CP042582_1_4502391_4503671 or NZ_CP042582_1_4973085_4971922

38. 3-Hydroxy-2-methylpropanoate:NAD+ oxidoreductase, EC 1.1.1.35
   NAD + (2R)-3-hydroxy-2-methylpropanoate <-> H+ + NADH + (2S)-2-methyl-3-oxopropanoate  (cytosol)
   Genes: NZ_CP042582_1_2038860_2039690 or NZ_CP042582_1_3379405_3378527 or NZ_CP042582_1_4930486_4931340

Genes: NZ_CP042582_1_4502391_4503671, NZ_CP042582_1_4973085_4971922, NZ_CP042582_1_2038860_2039690, NZ_CP042582_1_4930486_4931340, NZ_CP042582_1_3379405_3378527